Receptor: Pag.B03G002367.5.v3.1
Organism: Populus alba x Populus glandulosa

Ligands in cell-cell communication lists:
- Pag.A01G000340.1.v3.1: listed by PlantPhoneDB; from orthologs
- Pag.A06G000669.5.v3.1: listed by PlantPhoneDB; from orthologs
- Pag.A06G000669.6.v3.1: listed by PlantPhoneDB; from orthologs
- Pag.A06G000844.1.v3.1: listed by PlantPhoneDB; from orthologs
- Pag.B06G000575.6.v3.1: listed by PlantPhoneDB; from orthologs
- Pag.B06G000575.7.v3.1: listed by PlantPhoneDB; from orthologs
- Pag.B06G000575.8.v3.1: listed by PlantPhoneDB; from orthologs
- Pag.B12G000614.1.v3.1: listed by PlantPhoneDB; from orthologs